Organism: Actinidia chinensis
Source: MapMan bin assignment (PLAZA 5.0)

Genes assigned to this bin (3):
- Actinidia10585
- Actinidia21953
- Actinidia40499

MapMan bin: Carbohydrate metabolism > oligosaccharide metabolism > galactinol-sucrose galactosyltransferase
Identifier: 3.4.5
Parent bin: Carbohydrate metabolism > oligosaccharide metabolism
